Exchange and demand reactions in Tetragenococcus muriaticus DSM 15685
Subsystem of EMBL GEMs Tetragenococcus muriaticus DSM 15685, a genome-scale metabolic model of Tetragenococcus muriaticus DSM 15685. It holds 139 reactions.

Boundary reactions, extracellular space, both ways: (R)-Propane-1,2-diol; D-Glucose; H2O; 1,4-alpha-D-glucan; 2-Dehydro-D-gluconate; H+; Bicarbonate; 2 Hydroxymethyl phenol; 2-Phosphoglycolate; L-Leucine; Chloride; L-alanine-D-glutamate-meso-2,6-diaminoheptanedioate-D-alanine; Dextrin; L-Arabinose; L Arabinitol; 4-Aminobutanoate; Acetaldehyde; Choline; Phosphate; Riboflavin; Adenosine; Ammonium; 2-Oxoglutarate; L-Malate; D-Alanyl-D-alanine; L-Cysteine; D-Alanine; L-Glutamine; L-Arginine; Allantoin; Cys-Gly; Maltose; N-Acetyl-D-glucosamine(anhydrous)N-Acetylmuramic acid; Fe3+; Arbutin; Ornithine; Potassium; L-Proline; Cellobiose; Methanol; Alpha Methyl D glucoside; Beta Methylglucoside; Butyrate (n-C4:0); Calcium; Cellulose (n=6 repeating units); Cellulose (n=4 repeating units); Choline sulfate; Citrate; Magnesium; Mn2+; Co2+; Zinc; Succinate; Formate; CO2; Coenzyme A; L-Carnitine; Cytosine; Cu2+; O2; L-Glutamate; Cytidine; Deoxyadenosine; Deoxycytidine; Dimethyl sulfide; Dimethyl sulfoxide; Deoxyribose; Deoxyuridine; Celluose (n=500 repeating units, beta-1,4 glc); D-Galacturonate; Ethanolamine; Fe2+; Folate; D-Fructose; Fumarate; D-Galactose; D-Galactarate; D-Glucosamine; Reduced glutathione; D-Gluconate; D Gluconate; D-Glucarate; D-Glucuronate; Beta-1,3/1,4-glucan (Barley, n=1500, Glc beta1->3,4 Glc); Beta-1,3/1,4-glucan (Barley, n=6, Glc beta1->3,4 Glc); Beta-1,3/1,4-glucan (Barley, n=4, Glc beta1->3,4 Glc); D-Glyceraldehyde; Glycine betaine; Glycerol; Oxidized glutathione; Hydrogen peroxide; Hydrogen sulfide; 3-hydroxycinnamic acid; L-Histidine; Hydroquinone; L-Isoleucine; Lactose; Maltoheptaose; D-Mannose; Two linked disacharide pentapeptide murein units (uncrosslinked, middle of chain); Two disacharide linked murein units, pentapeptide crosslinked tetrapeptide (A2pm->D-ala) (middle of chain); Two disacharide linked murein units, pentapeptide corsslinked tripeptide (A2pm->A2pm) (middle of chain); Three linked disacharide pentapeptide murein units (uncrosslinked, middle of chain); Three disacharide linked murein units (pentapeptide crosslinked tetrapeptide (A2pm->D-ala) tetrapeptide corsslinked tetrapeptide (A2pm->D-ala)) (middle of chain); Two disacharide linked murein units, tetrapeptide corsslinked tetrapeptide (A2pm->D-ala) (middle of chain); Three disacharide linked murein units (tetrapeptide crosslinked tetrapeptide (A2pm->D-ala) & tetrapeptide corsslinked tetrapeptide (A2pm->D-ala)) (middle of chain); Two linked disacharide pentapeptide and tetrapeptide murein units (uncrosslinked, middle of chain); Two linked disacharide tetrapeptide murein units (uncrosslinked, middle of chain); Two linked disacharide tetrapeptide and tripeptide murein units (uncrosslinked, middle of chain); Two linked disacharide pentapeptide and tripeptide murein units (uncrosslinked, middle of chain); L-Methionine; L Methionine S oxide; L methionine R oxide; D-Mannitol; Undecaprenyl-diphospho-N-acetylmuramoyl-(N-acetylglucosamine)-L-ala-D-glu-meso-2,6-diaminopimeloyl-D-ala-D-ala; Undecaprenyl diphosphate; NMN; Nitrite; Nitrate; Uridine; Phthiocerol dimycocerosate A (Mtb); (R)-Pantothenate; Putrescine; L-Tryptophan; L-Valine; Urea; Salicin; L Sorbose; Sulfur; Sucrose; Thiamin; Thymidine; Trehalose; Undecaprenyl phosphate; Uracil; Xanthine.

Boundary reactions, cytosol, leaves the system: 5'-deoxyribose; 4-hydroxy-5-methyl-3(2H)-furanone; Lipoate (protein bound).